A KEGG organism pathway
Organism: Fomitiporia mediterranea (Eukaryotes > Fungi > Basidiomycetes > Agaricomycetes)
Genes are placed on KEGG's reference pathway by orthology. The organism may not use every step.

Reactions:
* (3S)-3-Hydroxyadipyl-CoA => 3-Oxoadipyl-CoA. (3S)-3-Hydroxyadipyl-CoA + NAD+ <=> 3-Oxoadipyl-CoA + NADH + H+ (R06941, EC 1.1.1.157). Catalysed by 3-hydroxybutyryl-CoA dehydrogenase: FOMMEDRAFT_25263.
* Phenylpyruvate <=> L-Phenylalanine. L-Phenylalanine + 2-Oxoglutarate <=> Phenylpyruvate + L-Glutamate (R00694, EC 2.6.1.1, 2.6.1.5, 2.6.1.57, 2.6.1.9). Catalysed by histidinol-phosphate aminotransferase: FOMMEDRAFT_118697; aromatic amino acid aminotransferase I / 2-aminoadipate transaminase: FOMMEDRAFT_169725, FOMMEDRAFT_61360; aspartate aminotransferase, cytoplasmic: FOMMEDRAFT_132275; aspartate aminotransferase, mitochondrial: FOMMEDRAFT_105655.
* Phenylpyruvate <=> 2-Hydroxy-3-phenylpropenoate (R01378, EC 5.3.2.1). Catalysed by phenylpyruvate tautomerase: FOMMEDRAFT_104675.
* 2-Phenylacetamide => Phenylacetic acid. 2-Phenylacetamide + H2O <=> Phenylacetic acid + Ammonia (R02540, EC 3.5.1.4). Catalysed by amidase: FOMMEDRAFT_106231, FOMMEDRAFT_112521, FOMMEDRAFT_142762, FOMMEDRAFT_19141, FOMMEDRAFT_29115, FOMMEDRAFT_87886.
* L-Phenylalanine => trans-Cinnamate. L-Phenylalanine <=> trans-Cinnamate + Ammonia (R00697, EC 4.3.1.24). Catalysed by phenylalanine ammonia-lyase: FOMMEDRAFT_101488.
* L-Phenylalanine => Phenethylamine. L-Phenylalanine <=> Phenethylamine + CO2 (R00699, EC 4.1.1.28). Catalysed by aromatic-L-amino-acid/L-tryptophan decarboxylase: FOMMEDRAFT_171270.
* Phenethylamine <=> Phenylacetaldehyde. Phenethylamine + Oxygen + H2O <=> Phenylacetaldehyde + Ammonia + Hydrogen peroxide (R02613, EC 1.4.3.21). Catalysed by primary-amine oxidase: FOMMEDRAFT_126935.

This pathway is Phenylalanine metabolism - Fomitiporia mediterranea.
KEGG pathway fme00360
Class: Metabolism > Amino acid metabolism
